Pentose and glucuronate interconversions - Squalius cephalus (European chub)
KEGG pathway scep00040
Organism: Squalius cephalus (European chub)
Genes are placed on KEGG's reference pathway by orthology. The organism may not use every step.
Only part of this genome's gene assignments is listed here.
Class: Metabolism > Carbohydrate metabolism

## Glucuronate pathway (uronate pathway) (module M00014, partly present)
Step 1: UDP-glucose <=> UDP-glucuronate. UDP-glucose + H2O + 2 NAD+ <=> UDP-glucuronate + 2 NADH + 2 H+ (R00286, EC 1.1.1.22). Catalysed by UDPglucose 6-dehydrogenase: ugdh (307149639).
Step 2: UDP-glucuronate <=> beta-D-Glucuronoside. UDP-glucuronate + ROH <=> UDP + beta-D-Glucuronoside (R01383, EC 2.4.1.17). Catalysed by glucuronosyltransferase: LOC307146521 (307146521).
Step 3: beta-D-Glucuronoside => D-Glucuronate. H2O + beta-D-Glucuronoside <=> D-Glucuronate + Alcohol (R01478, EC 3.2.1.31). Catalysed by beta-glucuronidase: gusb (307158877).
Step 4: D-Glucuronate <=> L-Gulonate. L-Gulonate + NADP+ <=> D-Glucuronate + NADPH + H+ (R01481, EC 1.1.1.2). Catalysed by alcohol dehydrogenase (NADP+): akr1a1a (307158957), akr1a1b (307166492).
Step 5: L-Gulonate <=> 3-Dehydro-L-gulonate. Reaction R02640.
Step 6: 3-Dehydro-L-gulonate <=> L-Xylulose. Reaction R01905.
Step 7: L-Xylulose <=> Xylitol. Reaction R01904.
Step 8: Xylitol <=> D-Xylulose. Reaction R01896.
Step 9: D-Xylulose <=> D-Xylulose 5-phosphate. ATP + D-Xylulose <=> ADP + D-Xylulose 5-phosphate (R01639, EC 2.7.1.17). Catalysed by xylulokinase: xylb (307153221).

## Further reactions
- Xylitol <=> D-Xylose. Xylitol + NADP+ <=> D-Xylose + NADPH + H+ (R01431, EC 1.1.1.21). Catalysed by aldehyde reductase: akr1b1.2 (307156644).
- L-Arabitol <=> L-Arabinose. L-Arabitol + NAD+ <=> L-Arabinose + NADH + H+ (R01758, EC 1.1.1.21). Catalysed by aldehyde reductase: akr1b1.2.
- L-Arabitol <=> L-Arabinose. L-Arabitol + NADP+ <=> L-Arabinose + NADPH + H+ (R01759, EC 1.1.1.21). Catalysed by aldehyde reductase: akr1b1.2.
